Organism: Putridiphycobacter roseus. Proteins placed by automatic annotation (unreviewed entries).

Sub-pathway: AMP from IMP
Step 1 of 2: adenylosuccinate synthase (EC 6.3.4.4). Genes: purA (DNU06_04750, A0A2W1N4D2)
  IMP + L-aspartate + GTP = N(6)-(1,2-dicarboxyethyl)-AMP + GDP + phosphate + 2 H(+) [RHEA:15753]
Step 2 of 2: adenylosuccinate lyase (EC 4.3.2.2). Genes: DNU06_05190 (A0A2W1NFZ1)
  N(6)-(1,2-dicarboxyethyl)-AMP = fumarate + AMP [RHEA:16853]
  (2S)-2-[5-amino-1-(5-phospho-beta-D-ribosyl)imidazole-4-carboxamido]succinate = 5-amino-1-(5-phospho-beta-D-ribosyl)imidazole-4-carboxamide + fumarate [RHEA:23920]

Pathway: AMP biosynthesis via de novo pathway (purine metabolism) in Putridiphycobacter roseus.
